Fatty acid biosynthesis in Microbacterium marinum

Class: Lipid metabolism. Proteins placed by automatic annotation (unreviewed entries).

Member: beta-ketoacyl-[acyl-carrier-protein] synthase I (EC 2.3.1.41); beta-ketoacyl-[acyl-carrier-protein] synthase II (EC 2.3.1.179). Genes: BKA24_002115 (A0A7W7BRB8)
  a fatty acyl-[ACP] + malonyl-[ACP] + H(+) = a 3-oxoacyl-[ACP] + holo-[ACP] + CO2 [RHEA:22836]
  (9Z)-hexadecenoyl-[ACP] + malonyl-[ACP] + H(+) = 3-oxo-(11Z)-octadecenoyl-[ACP] + holo-[ACP] + CO2 [RHEA:55040]
Other members. Genes: acpP (BKA24_002114, A0A7W7BRB5)
